Type IVB secretion/DNA transfer system in Candidatus Nitronauta litoralis

Genome GCA_015698285.1 (Other_Bacteria); 1 of 7 orthologous groups present.

- DotG, Type IVB secretion/DNA transfer system protein DotG/IcmE, contains pentapeptide repeats (COG1357): G3M70_00430 (QPJ60434.1, 498 aa), G3M70_00615 (QPJ63657.1, 134 aa), G3M70_02595 (QPJ60834.1, 725 aa), G3M70_02625 (QPJ60840.1, 168 aa), G3M70_04400 (QPJ61168.1, 287 aa), G3M70_04960 (QPJ61271.1, 863 aa), G3M70_05790 (QPJ61425.1, 245 aa), G3M70_12000 (QPJ62554.1, 263 aa), G3M70_13840 (QPJ62896.1, 139 aa), G3M70_14460 (QPJ63014.1, 172 aa), G3M70_14695 (QPJ63054.1, 310 aa), G3M70_15300 (QPJ63165.1, 283 aa), G3M70_16560 (QPJ63401.1, 296 aa)
Not found in this genome: DotC (COG6034), DotD (COG6035), DotE (COG6036), DotF (COG6037), DotH (COG6038), DotN (COG6039)
